Glyoxylate cycle in Yoonia sediminilitoris

Class: Carbohydrate metabolism. Proteins placed by automatic annotation (unreviewed entries).

Sub-pathway: (S)-malate from isocitrate
Step 2 of 2: malate synthase (EC 2.3.3.9). Genes: glcB (C8N45_101456, A0A2T6KQQ3)
  glyoxylate + acetyl-CoA + H2O = (S)-malate + CoA + H(+) [RHEA:18181]
